Arginine biosynthesis - Tessaracoccus flavus
KEGG pathway tfl00220
Organism: Tessaracoccus flavus (Prokaryotes > Bacteria > Actinomycetota > Tessaracoccus)
Derived from the reference map by orthology, which does not show that the pathway is active here.
Class: Metabolism > Amino acid metabolism

Ornithine biosynthesis, glutamate => ornithine (module M00028, complete in this genome)
Step 1: L-Glutamate => N-Acetyl-L-glutamate. Acetyl-CoA + L-Glutamate <=> CoA + N-Acetyl-L-glutamate (R00259, EC 2.3.1.1). Catalysed by glutamate N-acetyltransferase / amino-acid N-acetyltransferase: RPIT_08215.
Step 2: N-Acetyl-L-glutamate => N-Acetyl-L-glutamate 5-phosphate. ATP + N-Acetyl-L-glutamate <=> ADP + N-Acetyl-L-glutamate 5-phosphate (R02649, EC 2.7.2.8). Catalysed by acetylglutamate kinase: RPIT_08210.
Step 3: N-Acetyl-L-glutamate 5-phosphate => N-Acetyl-L-glutamate 5-semialdehyde. N-Acetyl-L-glutamate 5-semialdehyde + Orthophosphate + NADP+ <=> N-Acetyl-L-glutamate 5-phosphate + NADPH + H+ (R03443, EC 1.2.1.38). Catalysed by N-acetyl-gamma-glutamyl-phosphate reductase: RPIT_08220.
Step 4: N-Acetyl-L-glutamate 5-semialdehyde => N-Acetylornithine. N-Acetylornithine + 2-Oxoglutarate <=> N-Acetyl-L-glutamate 5-semialdehyde + L-Glutamate (R02283, EC 2.6.1.11). Catalysed by acetylornithine/N-succinyldiaminopimelate aminotransferase: RPIT_08205.
Step 5: N-Acetylornithine <=> L-Ornithine. N-Acetylornithine + L-Glutamate <=> L-Ornithine + N-Acetyl-L-glutamate (R02282, EC 2.3.1.35). Catalysed by glutamate N-acetyltransferase / amino-acid N-acetyltransferase: RPIT_08215.

Arginine biosynthesis, ornithine => arginine (module M00844, complete in this genome)
Step 1: Carbamoyl phosphate + L-Ornithine => L-Citrulline. Carbamoyl phosphate + L-Ornithine <=> Orthophosphate + L-Citrulline (R01398, EC 2.1.3.3). Catalysed by ornithine carbamoyltransferase: RPIT_00340.
Step 2: L-Citrulline + L-Aspartate => N-(L-Arginino)succinate. ATP + L-Citrulline + L-Aspartate <=> AMP + Diphosphate + N-(L-Arginino)succinate (R01954, EC 6.3.4.5). Catalysed by argininosuccinate synthase: RPIT_00465.
Step 3: N-(L-Arginino)succinate => L-Arginine + Fumarate. N-(L-Arginino)succinate <=> Fumarate + L-Arginine (R01086, EC 4.3.2.1). Catalysed by argininosuccinate lyase: RPIT_08195.

Ornithine-ammonia cycle (module M00978, partly present)
Step 1: Ammonia => L-Glutamine. ATP + L-Glutamate + Ammonia <=> ADP + Orthophosphate + L-Glutamine (R00253, EC 6.3.1.2). Catalysed by glutamine synthetase: RPIT_03500, RPIT_03540.
Step 2: L-Glutamine => Carbamoyl phosphate. 2 ATP + L-Glutamine + HCO3- + H2O <=> 2 ADP + Orthophosphate + L-Glutamate + Carbamoyl phosphate (R00575, EC 6.3.5.5). Catalysed by carbamoyl-phosphate synthase large subunit: carB (RPIT_06180); carbamoyl-phosphate synthase small subunit: RPIT_06185.
Step 3: Carbamoyl phosphate => L-Citrulline. Reaction R01398 (RPIT_00340), as in step 1 of module M00844.
Step 4: L-Citrulline => N-(L-Arginino)succinate. Reaction R01954 (RPIT_00465), as in step 2 of module M00844.
Step 5: N-(L-Arginino)succinate => L-Arginine. Reaction R01086 (RPIT_08195), as in step 3 of module M00844.
Step 6: L-Arginine => CO2 + Ammonia. Reaction R13308. No gene is listed for this step.

Further reactions
  L-Glutamate <=> Ammonia. L-Glutamate + NADP+ + H2O <=> 2-Oxoglutarate + Ammonia + NADPH + H+ (R00248, EC 1.4.1.4). Catalysed by glutamate dehydrogenase (NADP+): RPIT_04525.
  L-Glutamine => Ammonia. L-Glutamine + H2O <=> L-Glutamate + Ammonia (R00256, EC 3.5.1.2, 6.3.5.5). Catalysed by glutaminase: RPIT_08880; carbamoyl-phosphate synthase large subunit: carB; carbamoyl-phosphate synthase small subunit: RPIT_06185; phosphoribosylformylglycinamidine synthase subunit PurQ / glutaminase: RPIT_01995.

Modules complete in this genome
  Ornithine biosynthesis, glutamate => ornithine (M00028)
  Arginine biosynthesis, ornithine => arginine (M00844)
